NAD(+) biosynthesis in Jannaschia aquimarina

Class: Cofactor biosynthesis. Proteins placed by automatic annotation (unreviewed entries).

Sub-pathway: nicotinate D-ribonucleotide from nicotinate
Step 1 of 1: nicotinate phosphoribosyltransferase (EC 6.3.4.21). Genes: pncB (jaqu_02480, A0A0D1EM19)
  5-phospho-alpha-D-ribose 1-diphosphate + nicotinate + ATP + H2O = nicotinate beta-D-ribonucleotide + ADP + phosphate + diphosphate [RHEA:36163]

Sub-pathway: deamido-NAD(+) from nicotinate D-ribonucleotide
Step 1 of 1: nicotinate-nucleotide adenylyltransferase (EC 2.7.7.18). Genes: nadD (jaqu_40290, A0A0D1EEA5)
  nicotinate beta-D-ribonucleotide + ATP + H(+) = deamido-NAD(+) + diphosphate [RHEA:22860]

Sub-pathway: NAD(+) from deamido-NAD(+) (L-Gln route)
Step 1 of 1: NAD(+) synthase (glutamine-hydrolyzing) (EC 6.3.5.1). Genes: nadE (jaqu_37980, A0A0D1D318)
  deamido-NAD(+) + L-glutamine + ATP + H2O = L-glutamate + AMP + diphosphate + NAD(+) + H(+) [RHEA:24384]

Sub-pathway: quinolinate from L-kynurenine
Step 2 of 3: kynureninase (EC 3.7.1.3). Genes: kynU (jaqu_15700, A0A0D1CPV7)
  3-hydroxy-L-kynurenine + H2O = 3-hydroxyanthranilate + L-alanine + H(+) [RHEA:25143]
  L-kynurenine + H2O = anthranilate + L-alanine + H(+) [RHEA:16813]
